Choline biosynthesis I

Organism: Populus trichocarpa
Source: Plant Reactome R-PTI-1119556; GO: choline biosynthetic process (GO:0042425)

Inferred computationally, by protein orthology, from the curated rice pathway; names of forms and residue numbers follow that pathway's proteins.

Parent pathway: Fatty acid and lipid metabolism

Steps in order:

Reaction 1: L-serine->ethanolamine+CO2
L-Ser → ETA + CO2
Compartment: cytosol
Enzyme or catalyst: Homologues of Serine decarboxylase, carboxy-lyase activity (EC 4.1.1)
Where:
  L-Ser = L-serine zwitterion
  ETA = ethanolaminium(1+)
  Homologues of Serine decarboxylase = any of LOC7492459, LOC7466403
Followed by: step 2

Reaction 2: ethanolamine+ATP->phosphoryl-ethanolamine+ADP
ETA + ATP → PETA + ADP
Compartment: cytosol
Enzyme or catalyst: Ethanolamine kinase, ethanolamine kinase activity (EC 2.7.1.82)
Where:
  PETA = O-phosphoethanolamine
  Ethanolamine kinase = any of Homologues of Ethanolamine kinase, LOC18100117
  Homologues of Ethanolamine kinase = any of Potri.001G032000.v4.1, LOC7462805, LOC7468757, LOC7492489
Followed by: step 3

Reaction 3: phosphoryl-ethanolamine+SAM->N-methylethanolamine phosphate+SAH
PETA + AdoMet → N-methylethanolamine phosphate + AdoHcy
Compartment: cytosol
Where:
  AdoMet = S-adenosyl-L-methionine zwitterion
  AdoHcy = S-adenosyl-L-homocysteine zwitterion
Followed by: step 4

Reaction 4: N-methylethanolamine phosphate+SAM->N-dimethylethanolamine phosphate+SAH
N-methylethanolamine phosphate + AdoMet → N,N-dimethylethanolamine phosphate + AdoHcy
Compartment: cytosol
Enzyme or catalyst: Homologues of Phosphoethanolamine N-methyltransferase, phosphoethanolamine N-methyltransferase activity (EC 2.1.1.103)
Where:
  Homologues of Phosphoethanolamine N-methyltransferase = any of LOC7462495, LOC7486728
Followed by: step 5

Reaction 5: N-dimethylethanolamine phosphate+SAM->phosphoryl-choline+SAH
N,N-dimethylethanolamine phosphate + AdoMet → ChoP + AdoHcy
Compartment: cytosol
Where:
  ChoP = phosphocholine

Participating genes (9): LOC18100117, LOC7462495, LOC7462805, LOC7466403, LOC7468757, LOC7486728, LOC7492459, LOC7492489, Potri.001G032000.v4.1